Pathway: Histidine metabolism - Actinoplanes sichuanensis
KEGG pathway asic00340
Organism: Actinoplanes sichuanensis (Prokaryotes > Bacteria > Actinomycetota > Actinoplanes)
Genes are placed on KEGG's reference pathway by orthology. The organism may not use every step.
Class: Metabolism > Amino acid metabolism

## Histidine biosynthesis, PRPP => histidine (module M00026, complete in this genome)
Step 1: 5-Phospho-alpha-D-ribose 1-diphosphate <=> 1-(5-Phospho-D-ribosyl)-ATP. 1-(5-Phospho-D-ribosyl)-ATP + Diphosphate <=> ATP + 5-Phospho-alpha-D-ribose 1-diphosphate (R01071, EC 2.4.2.17). Catalysed by ATP phosphoribosyltransferase: hisG (Q0Z83_108080).
Step 2: 1-(5-Phospho-D-ribosyl)-ATP => Phosphoribosyl-AMP. 1-(5-Phospho-D-ribosyl)-ATP + H2O <=> Phosphoribosyl-AMP + Diphosphate (R04035, EC 3.6.1.31). Catalysed by phosphoribosyl-ATP pyrophosphohydrolase: Q0Z83_108070.
Step 3: Phosphoribosyl-AMP => 5-(5-Phospho-D-ribosylaminoformimino)-1-(5-phosphoribosyl)-imidazole-4-carboxamide. Phosphoribosyl-AMP + H2O <=> 5-(5-Phospho-D-ribosylaminoformimino)-1-(5-phosphoribosyl)-imidazole-4-carboxamide (R04037, EC 3.5.4.19). Catalysed by phosphoribosyl-AMP cyclohydrolase: hisI (Q0Z83_071630).
Step 4: 5-(5-Phospho-D-ribosylaminoformimino)-1-(5-phosphoribosyl)-imidazole-4-carboxamide <=> N-(5'-Phospho-D-1'-ribulosylformimino)-5-amino-1-(5''-phospho-D-ribosyl)-4-imidazolecarboxamide (R04640, EC 5.3.1.16). Catalysed by phosphoribosyl isomerase A: priA (Q0Z83_071800).
Step 5: N-(5'-Phospho-D-1'-ribulosylformimino)-5-amino-1-(5''-phospho-D-ribosyl)-4-imidazolecarboxamide => D-erythro-1-(Imidazol-4-yl)glycerol 3-phosphate. N-(5'-Phospho-D-1'-ribulosylformimino)-5-amino-1-(5''-phospho-D-ribosyl)-4-imidazolecarboxamide + L-Glutamine <=> D-erythro-1-(Imidazol-4-yl)glycerol 3-phosphate + 1-(5'-Phosphoribosyl)-5-amino-4-imidazolecarboxamide + L-Glutamate (R04558, EC 4.3.2.10). Catalysed by imidazole glycerol-phosphate synthase subunit HisF: hisF (Q0Z83_071770); imidazole glycerol-phosphate synthase subunit HisH: hisH (Q0Z83_071820).
Step 6: D-erythro-1-(Imidazol-4-yl)glycerol 3-phosphate => 3-(Imidazol-4-yl)-2-oxopropyl phosphate. D-erythro-1-(Imidazol-4-yl)glycerol 3-phosphate <=> 3-(Imidazol-4-yl)-2-oxopropyl phosphate + H2O (R03457, EC 4.2.1.19). Catalysed by imidazoleglycerol-phosphate dehydratase: hisB (Q0Z83_071840).
Step 7: 3-(Imidazol-4-yl)-2-oxopropyl phosphate <=> L-Histidinol phosphate. L-Histidinol phosphate + 2-Oxoglutarate <=> 3-(Imidazol-4-yl)-2-oxopropyl phosphate + L-Glutamate (R03243, EC 2.6.1.9). Catalysed by histidinol-phosphate aminotransferase: hisC (Q0Z83_092210), Q0Z83_071850, cobC (Q0Z83_077020).
Step 8: L-Histidinol phosphate => L-Histidinol. L-Histidinol phosphate + H2O <=> L-Histidinol + Orthophosphate (R03013, EC 3.1.3.15). Catalysed by histidinol-phosphatase: hisN_2 (Q0Z83_096880), hisN_1 (Q0Z83_005850).
Step 9: L-Histidinol => L-Histidinal. L-Histidinol + NAD+ <=> L-Histidinal + NADH + H+ (R03012, EC 1.1.1.23). Catalysed by histidinol dehydrogenase: hisD (Q0Z83_071860).
Step 10: L-Histidinal => L-Histidine. L-Histidinal + H2O + NAD+ <=> L-Histidine + NADH + H+ (R01163, EC 1.1.1.23). Catalysed by histidinol dehydrogenase: hisD.

## Histidine degradation, histidine => N-formiminoglutamate => glutamate (module M00045, partly present)
Step 1: L-Histidine => Urocanate. L-Histidine <=> Urocanate + Ammonia (R01168, EC 4.3.1.3). Catalysed by histidine ammonia-lyase: Q0Z83_011160, hutH (Q0Z83_078470).
Step 2: Urocanate => 4-Imidazolone-5-propanoate. 4-Imidazolone-5-propanoate <=> Urocanate + H2O (R02914, EC 4.2.1.49). Catalysed by urocanate hydratase: hutU (Q0Z83_078430).
Step 3: 4-Imidazolone-5-propanoate => N-Formimino-L-glutamate. 4-Imidazolone-5-propanoate + H2O <=> N-Formimino-L-glutamate (R02288, EC 3.5.2.7). Catalysed by imidazolonepropionase: hutI (Q0Z83_078460).
Step 4: N-Formimino-L-glutamate => N-Formyl-L-glutamate. Reaction R02286. No gene is listed for this step.
Step 5: N-Formyl-L-glutamate => L-Glutamate. Reaction R00525. No gene is listed for this step.

## Ergothioneine biosynthesis, bacteria, histidine => ergothioneine (module M01062, partly present)
Step 1: L-Glutamate + L-Cysteine => gamma-L-Glutamyl-L-cysteine. ATP + L-Glutamate + L-Cysteine <=> ADP + Orthophosphate + gamma-L-Glutamyl-L-cysteine (R00894, EC 6.3.2.2). Catalysed by glutamate---cysteine ligase: egtA_1 (Q0Z83_062370), egtA_2 (Q0Z83_108330).
Step 2: New starting compound: L-Histidine => Hercynine. L-Histidine + 3 S-Adenosyl-L-methionine + H+ <=> Hercynine + 3 S-Adenosyl-L-homocysteine (R01169, EC 2.1.1.44). Catalysed by L-histidine Nalpha-methyltransferase: egtD (Q0Z83_108360).
Step 3: gamma-L-Glutamyl-L-cysteine + Hercynine => gamma-L-Glutamyl-S-(hercyn-2-yl)-L-cysteine S-oxide. Hercynine + gamma-L-Glutamyl-L-cysteine + Oxygen <=> gamma-L-Glutamyl-S-(hercyn-2-yl)-L-cysteine S-oxide + H2O (R11013, EC 1.14.99.50). Catalysed by gamma-glutamyl hercynylcysteine S-oxide synthase: egtB (Q0Z83_108340).
Step 4: gamma-L-Glutamyl-S-(hercyn-2-yl)-L-cysteine S-oxide => S-(Hercyn-2-yl)-L-cysteine S-oxide. gamma-L-Glutamyl-S-(hercyn-2-yl)-L-cysteine S-oxide + H2O <=> S-(Hercyn-2-yl)-L-cysteine S-oxide + L-Glutamate (R11021, EC 3.5.1.118). Catalysed by gamma-glutamyl hercynylcysteine S-oxide hydrolase: egtC (Q0Z83_108350).
Step 5: S-(Hercyn-2-yl)-L-cysteine S-oxide => Ergothioneine. Reaction R11023. No gene is listed for this step.

## Further reactions
* Imidazole-4-acetaldehyde => Imidazole-4-acetate. Imidazole-4-acetaldehyde + NAD+ + H2O <=> Imidazole-4-acetate + NADH + H+ (R04065, EC 1.2.1.3). Catalysed by aldehyde dehydrogenase (NAD+): Q0Z83_095180, Q0Z83_095930, Q0Z83_019450, Q0Z83_065000.
* L-Histidine => Histamine. L-Histidine <=> Histamine + CO2 (R01167, EC 4.1.1.22). Catalysed by histidine decarboxylase: Q0Z83_110290, Q0Z83_012420, Q0Z83_053490.
* N-Methylhistamine => Methylimidazole acetaldehyde. N-Methylhistamine + H2O + Oxygen <=> Methylimidazole acetaldehyde + Ammonia + Hydrogen peroxide (R04674, EC 1.4.3.4). Catalysed by monoamine oxidase: Q0Z83_003610.

## Modules complete in this genome
* Histidine biosynthesis, PRPP => histidine (M00026)
